Coenzyme metabolism > prenylquinone biosynthesis
Brassica oleracea, MapMan bin assignment (PLAZA 5.0)

Identifier: 7.8
Parent bin: Coenzyme metabolism
Child terms with annotated genes: Coenzyme metabolism > prenylquinone biosynthesis > 4-hydroxybenzoate biosynthesis (5); Coenzyme metabolism > prenylquinone biosynthesis > solanesyl diphosphate synthase activities (3); Coenzyme metabolism > prenylquinone biosynthesis > ubiquinone biosynthesis (6); Coenzyme metabolism > prenylquinone biosynthesis > plastoquinone biosynthesis (3); Coenzyme metabolism > prenylquinone biosynthesis > accessory protein activities (5)

Coenzyme metabolism > prenylquinone biosynthesis > 4-hydroxybenzoate biosynthesis (5):
- BolC5t32977H
- BolC5t32974H
- BolC3t17440H
- BolC6t36477H
- BolC6t38989H

Coenzyme metabolism > prenylquinone biosynthesis > solanesyl diphosphate synthase activities (3):
BolC5t30243H, BolC3t14624H, BolC6t40261H

Coenzyme metabolism > prenylquinone biosynthesis > ubiquinone biosynthesis (6):
BolC1t01805H BolC2t07562H BolC3t13947H BolC7t41801H BolC7t45794H BolC9t57763H

Coenzyme metabolism > prenylquinone biosynthesis > plastoquinone biosynthesis (3):
BolC3t16803H, BolC5t34267H, BolC6t38031H

Coenzyme metabolism > prenylquinone biosynthesis > accessory protein activities (5):
BolC2t11249H, BolC5t30454H, BolC7t43918H, BolC8t49542H, BolC9t53062H
